Mybl1
Organism: Mus musculus (translated from human by orthology)
Identifier: A0A0R4J132

Regulation collected from pathway and interaction resources:
- Crebbp activates Mybl1 [BioGRID, DIP, HPRD, SIGNOR; PMID 9210395]
- Signalling regulators without a cited paper, each acts on Mybl1: Csnk2a1 [PhosphoSite, iPTMnet]
- Foxp3 (Forkhead box protein P3) regulates transcription of Mybl1 [HTRIdb; PMID 20554955]
- Sp1 induces transcription of Mybl1 [ExTRI, RegNetwork, TRED, TRRUST, DoRothEA confidence A; PMID 10951586]
- Transcription factors without a cited paper, each regulates transcription of Mybl1: Cebpa [PAZAR, RegNetwork, TRED, DoRothEA confidence A]